Organism: Epilithonimonas vandammei. Proteins placed by automatic annotation (unreviewed entries).

Other members. Genes: lspA (EIB74_00440, A0A3G8Y7N3)

Pathway: lipoprotein biosynthesis (signal peptide cleavage) (protein modification) in Epilithonimonas vandammei.
